Lysine biosynthesis - Streptomyces parvus
KEGG pathway spaz00300
Organism: Streptomyces parvus (Prokaryotes > Bacteria > Actinomycetota > Streptomyces)
Genes are placed on KEGG's reference pathway by orthology. The organism may not use every step.
Only part of this genome's gene assignments is listed here.
Class: Metabolism > Amino acid metabolism

Lysine biosynthesis, succinyl-DAP pathway, aspartate => lysine (module M00016, complete in this genome):
1) L-Aspartate => 4-Phospho-L-aspartate. Reaction R00480.
2) 4-Phospho-L-aspartate => L-Aspartate 4-semialdehyde. Reaction R02291.
3) L-Aspartate 4-semialdehyde => (2S,4S)-4-Hydroxy-2,3,4,5-tetrahydrodipicolinate. Reaction R10147.
4) (2S,4S)-4-Hydroxy-2,3,4,5-tetrahydrodipicolinate => 2,3,4,5-Tetrahydrodipicolinate. 2,3,4,5-Tetrahydrodipicolinate + NAD+ + H2O <=> (2S,4S)-4-Hydroxy-2,3,4,5-tetrahydrodipicolinate + NADH + H+ (R04198, EC 1.17.1.8). Catalysed by 4-hydroxy-tetrahydrodipicolinate reductase: dapB (ABXI76_08555). Alternatively: 2,3,4,5-Tetrahydrodipicolinate + NADP+ + H2O <=> (2S,4S)-4-Hydroxy-2,3,4,5-tetrahydrodipicolinate + NADPH + H+ (R04199, EC 1.17.1.8). Catalysed by 4-hydroxy-tetrahydrodipicolinate reductase: dapB.
5) 2,3,4,5-Tetrahydrodipicolinate => N-Succinyl-2-L-amino-6-oxoheptanedioate. Succinyl-CoA + 2,3,4,5-Tetrahydrodipicolinate + H2O <=> CoA + N-Succinyl-2-L-amino-6-oxoheptanedioate (R04365, EC 2.3.1.117). Catalysed by 2,3,4,5-tetrahydropyridine-2,6-dicarboxylate N-succinyltransferase: dapD (ABXI76_29340).
6) N-Succinyl-2-L-amino-6-oxoheptanedioate <=> N-Succinyl-LL-2,6-diaminoheptanedioate. N-Succinyl-LL-2,6-diaminoheptanedioate + 2-Oxoglutarate <=> N-Succinyl-2-L-amino-6-oxoheptanedioate + L-Glutamate (R04475, EC 2.6.1.17). Catalysed by N-succinyldiaminopimelate aminotransferase: ABXI76_17160.
7) N-Succinyl-LL-2,6-diaminoheptanedioate => LL-2,6-Diaminoheptanedioate. N-Succinyl-LL-2,6-diaminoheptanedioate + H2O <=> Succinate + LL-2,6-Diaminoheptanedioate (R02734, EC 3.5.1.18). Catalysed by succinyl-diaminopimelate desuccinylase: dapE (ABXI76_11795).
8) LL-2,6-Diaminoheptanedioate <=> meso-2,6-Diaminoheptanedioate (R02735, EC 5.1.1.7). Catalysed by diaminopimelate epimerase: dapF (ABXI76_08290).
9) meso-2,6-Diaminoheptanedioate => L-Lysine. meso-2,6-Diaminoheptanedioate <=> L-Lysine + CO2 (R00451, EC 4.1.1.20). Catalysed by diaminopimelate decarboxylase: lysA (ABXI76_10655).

Further reactions:
- UDP-N-acetylmuramoyl-L-alanyl-gamma-D-glutamyl-meso-2,6-diaminopimelate => UDP-N-acetylmuramoyl-L-alanyl-D-glutamyl-6-carboxy-L-lysyl-D-alanyl-D-alanine. ATP + UDP-N-acetylmuramoyl-L-alanyl-gamma-D-glutamyl-meso-2,6-diaminopimelate + D-Alanyl-D-alanine <=> ADP + Orthophosphate + UDP-N-acetylmuramoyl-L-alanyl-D-glutamyl-6-carboxy-L-lysyl-D-alanyl-D-alanine (R04617, EC 6.3.2.10). Catalysed by UDP-N-acetylmuramoyl-tripeptide--D-alanyl-D-alanine ligase: murF (ABXI76_28360).
- L-Homoserine <=> L-Aspartate 4-semialdehyde. L-Homoserine + NAD+ <=> L-Aspartate 4-semialdehyde + NADH + H+ (R01773, EC 1.1.1.3). Catalysed by homoserine dehydrogenase: ABXI76_10650.
- L-Homoserine <=> L-Aspartate 4-semialdehyde. L-Homoserine + NADP+ <=> L-Aspartate 4-semialdehyde + NADPH + H+ (R01775, EC 1.1.1.3). Catalysed by homoserine dehydrogenase: ABXI76_10650.

Modules complete in this genome:
- Lysine biosynthesis, succinyl-DAP pathway, aspartate => lysine (M00016)
